Galactose metabolism - Pontivivens nitratireducens
KEGG pathway mon00052
Organism: Pontivivens nitratireducens (Prokaryotes > Bacteria > Alphaproteobacteria > Pontivivens)
The steps and any description are KEGG's general ones. This genome's genes are matched to them by orthology.
Class: Metabolism > Carbohydrate metabolism

Reactions:
D-Galactose <=> alpha-D-Galactose (R10619, EC 5.1.3.3). Catalysed by aldose 1-epimerase: G8E03_11000.
2-Dehydro-3-deoxy-D-galactonate => 2-Dehydro-3-deoxy-6-phospho-D-galactonate. ATP + 2-Dehydro-3-deoxy-D-galactonate <=> ADP + 2-Dehydro-3-deoxy-6-phospho-D-galactonate (R03387, EC 2.7.1.58). Catalysed by 2-dehydro-3-deoxygalactonokinase: G8E03_05245.
2-Dehydro-3-deoxy-6-phospho-D-galactonate => D-Glyceraldehyde 3-phosphate. 2-Dehydro-3-deoxy-6-phospho-D-galactonate <=> Pyruvate + D-Glyceraldehyde 3-phosphate (R01064, EC 4.1.2.21). Catalysed by 2-dehydro-3-deoxyphosphogalactonate aldolase: G8E03_05250.
Galactitol => D-Tagatose. Galactitol + NAD+ <=> D-Tagatose + NADH + H+ (R02928, EC 1.1.1.16). Catalysed by galactitol 2-dehydrogenase / sorbitol dehydrogenase: G8E03_06950.
D-Tagatose 6-phosphate <=> D-Tagatose 1,6-bisphosphate. D-Tagatose 6-phosphate + ATP <=> D-Tagatose 1,6-bisphosphate + ADP (R03236, EC 2.7.1.11). Catalysed by 6-phosphofructokinase 2: G8E03_12360.
D-Tagatose 6-phosphate <=> D-Tagatose 1,6-bisphosphate. CTP + D-Tagatose 6-phosphate <=> CDP + D-Tagatose 1,6-bisphosphate (R03237, EC 2.7.1.11). Catalysed by 6-phosphofructokinase 2: G8E03_12360.
D-Tagatose 6-phosphate <=> D-Tagatose 1,6-bisphosphate. UTP + D-Tagatose 6-phosphate <=> UDP + D-Tagatose 1,6-bisphosphate (R03238, EC 2.7.1.11). Catalysed by 6-phosphofructokinase 2: G8E03_12360.
D-Tagatose 6-phosphate <=> D-Tagatose 1,6-bisphosphate. ITP + D-Tagatose 6-phosphate <=> IDP + D-Tagatose 1,6-bisphosphate (R03239, EC 2.7.1.11). Catalysed by 6-phosphofructokinase 2: G8E03_12360.
D-Galactose => D-Galactono-1,4-lactone. D-Galactose + NAD+ <=> D-Galactono-1,4-lactone + NADH + H+ (R01094, EC 1.1.1.48). Catalysed by galactose dehydrogenase: G8E03_05240.
D-Galactose => D-Galactono-1,4-lactone. D-Galactose + NADP+ <=> D-Galactono-1,4-lactone + NADPH + H+ (R01097, EC 1.1.1.120, 1.1.1.48). Catalysed by galactose dehydrogenase: G8E03_05240.
Sucrose => D-Glucose + D-Fructose. Sucrose + H2O <=> D-Fructose + D-Glucose (R00801, EC 3.2.1.20). Catalysed by alpha-glucosidase: G8E03_00045, G8E03_02600, G8E03_02605, G8E03_06445, G8E03_12190.
D-Glucose 1-phosphate <=> UDP-glucose. UTP + D-Glucose 1-phosphate <=> Diphosphate + UDP-glucose (R00289, EC 2.7.7.9). Catalysed by UTP--glucose-1-phosphate uridylyltransferase: galU (G8E03_03255).
D-Glucose 1-phosphate <=> alpha-D-Glucose 6-phosphate (R00959, EC 5.4.2.2). Catalysed by phosphoglucomutase: G8E03_05595.
